EMBL GEMs Pseudomonas saudiphocaensis 20 BN: Sulfur metabolism
Organism: Pseudomonas saudiphocaensis 20 BN
5 reactions and 5 genes.
The model file names no subsystems; reactions are grouped by the subsystem or pathway that their identifiers have in BiGG, VMH, KEGG or MetaCyc, so a group may be only a fragment of its pathway.

1. Adenosine 5'-phosphosulfate reductase; (APSR), EC 1.8.4.10
   Adenosine 5'-phosphosulfate + Reduced thioredoxin → AMP + 2 H+ + Sulfite + Oxidized thioredoxin  (cytosol)
   Genes: WP_037022626.1

2. Sulfite reductase (NADPH2) (SULRi), EC 1.8.1.2
   5 H+ + 3 Nicotinamide adenine dinucleotide phosphate - reduced + Sulfite → 3 H2O + Hydrogen sulfide + 3 Nicotinamide adenine dinucleotide phosphate  (cytosol)
   Genes: WP_037022377.1 and WP_037023585.1

3. FMNH2 dependent monooxygenase (FDMOtau)
   Reduced FMN + O2 + Taurine → Aminoacetaldehyde + FMN + H+ + H2O + Sulfite  (cytosol)
   Genes: WP_037024932.1

4. Aminoacetaldehyde oxidation (ALDD31)
   Aminoacetaldehyde + H2O + Nicotinamide adenine dinucleotide → Glycine + 2 H+ + Nicotinamide adenine dinucleotide - reduced  (cytosol)
   Genes: WP_037023356.1

5. Metanesulfonate reductase  NADPH2 (MSULR), EC 1.8.2.2
   3 H2O + 3 Nicotinamide adenine dinucleotide phosphate + Methanethiol ⇌ 4 H+ + Methanesulfonate + 3 Nicotinamide adenine dinucleotide phosphate - reduced  (cytosol)

Genes: WP_037023356.1, WP_037022626.1, WP_037024932.1, WP_037022377.1, WP_037023585.1